L-phenylalanine degradation in Oryza rufipogon

Class: Amino-acid degradation. Proteins placed by automatic annotation (unreviewed entries).

Sub-pathway: acetoacetate and fumarate from L-phenylalanine
Step 4 of 6: homogentisate 1,2-dioxygenase (EC 1.13.11.5). Genes: ORUFI06G00160 (A0A0E0PSC7)
  homogentisate + O2 = 4-maleylacetoacetate + H(+) [RHEA:15449]
Step 6 of 6: fumarylacetoacetase (EC 3.7.1.2). Genes: ORUFI02G07460 (A0A0E0NB71)
  4-fumarylacetoacetate + H2O = acetoacetate + fumarate + H(+) [RHEA:10244]
